Pathway: ABC transporters - Zobellella sp. DQSA1
KEGG pathway zob02010
Organism: Zobellella sp. DQSA1 (Prokaryotes > Bacteria > other Gammaproteobacteria > Zobellella)
Genes are placed on KEGG's reference pathway by orthology. The organism may not use every step.
Only part of this genome's gene assignments is listed here.
Class: Environmental Information Processing > Membrane transport

## Interactions and regulation (reference wiring, genes placed by orthology)
Sulfate/Thiosulfate is linked to the complex of cysT + cysP (relation type not given).
Orthophosphate is linked to pstA (relation type not given).
Orthophosphoric monoester is linked to phnE (relation type not given).
L-Arginine is linked to artM (relation type not given).
Spermidine/Putrescine is linked to the complex of potA + potB + potC (relation type not given).
Thiamine is linked to thiQ (relation type not given).
Molybdate is linked to the complex of modF + modA (relation type not given).
L-Amino acid is linked to ACEVBK_06790 [aapJ] (relation type not given).
Putrescine is linked to the complex of potI + potH (relation type not given).
Lipopolysaccharide is linked to the complex of lptB + lptG + lptF (relation type not given).
Heme is linked to the complex of ccmA + ccmB (relation type not given).
Maltose/Maltodextrin is linked to the complex of malG + malF + malE (relation type not given).
L-Valine/L-Leucine/L-Isoleucine is linked to the complex of ACEVBK_18470 [livF] + livG + livH (relation type not given).
D-Methionine is linked to the complex of metN + ACEVBK_17720 [metI] (relation type not given).
Urea is linked to the complex of urtE + urtD + urtC + urtB + urtA (relation type not given).
Oligopeptide is linked to the complex of oppF + oppD + oppC + oppB (relation type not given).
alpha,alpha-Trehalose/Maltose is linked to ACEVBK_11595 [thuG] (relation type not given).
Phospholipid is linked to mlaC (relation type not given).
Vitamin B12 is linked to btuC (relation type not given).
Coelichelin/Fe-enterobactin is linked to the complex of ACEVBK_16840 [fepD] + ACEVBK_16830 [fepC] + ACEVBK_16835 [fepG] (relation type not given).
D-Glucose/D-Mannose is linked to ACEVBK_09495 [gtsC] (relation type not given).
Zinc cation is linked to znuA (relation type not given).
AI-2/D-Ribose/D-Xylose is linked to the complex of rbsC + rbsB (relation type not given).
sn-Glycerol 3-phosphate is linked to the complex of ugpC + ugpE + ugpB (relation type not given).

## Genes
livG (ACEVBK_18475): branched-chain amino acid transport system ATP-binding protein [K01995]
ACEVBK_18470: ABC transporter ATP-binding protein [K01996]
livH (ACEVBK_18485): branched-chain amino acid transport system permease protein [K01997]
modA (ACEVBK_12980): molybdate transport system substrate-binding protein [K02020]
pstA (ACEVBK_13135): phosphate transport system permease protein [K02038]
phnE (ACEVBK_16700): phosphonate ABC transporter, permease protein PhnE [K02042]
cysT (ACEVBK_00220): sulfate/thiosulfate transport system permease protein [K02046]
cysP (ACEVBK_00225): sulfate/thiosulfate transport system substrate-binding protein [K02048]
thiQ (ACEVBK_01630): thiamine transport system ATP-binding protein [K02062; EC 7.6.2.15]
metN (ACEVBK_17715): D-methionine transport system ATP-binding protein [K02071]
ACEVBK_17720: methionine ABC transporter permease [K02072]
ccmA (ACEVBK_05800): heme exporter protein A [K02193; EC 7.6.2.5]
ccmB (ACEVBK_05805): heme exporter protein B [K02194]
ccmD (ACEVBK_05815): heme exporter protein D [K02196]
ACEVBK_17220: MacB family efflux pump subunit [K05685; EC 7.6.2.-]
modF (ACEVBK_08380): molybdate transport system ATP-binding protein [K05776]
ugpB (ACEVBK_05270): sn-glycerol 3-phosphate transport system substrate-binding protein [K05813]
ugpE (ACEVBK_05280): sn-glycerol 3-phosphate transport system permease protein [K05815]
ugpC (ACEVBK_05285): sn-glycerol 3-phosphate transport system ATP-binding protein [K05816; EC 7.6.2.10]
btuC (ACEVBK_12035): vitamin B12 transport system permease protein [K06073]
rbsD (ACEVBK_12660): D-ribose pyranase [K06726; EC 5.4.99.62]
lptB (ACEVBK_02940): lipopolysaccharide export system ATP-binding protein [K06861; EC 7.5.2.5]
lptF (ACEVBK_03255): lipopolysaccharide export system permease protein [K07091]
mlaC (ACEVBK_02980): phospholipid transport system substrate-binding protein [K07323]
ftsX (ACEVBK_00700): cell division transport system permease protein [K09811]
ftsE (ACEVBK_00695): cell division transport system ATP-binding protein [K09812]
znuA (ACEVBK_15980): zinc ABC transporter substrate-binding protein ZnuA [K09815]
ACEVBK_06790: amino acid ABC transporter substrate-binding protein [K09969]
artM (ACEVBK_03530): arginine transport system permease protein [K09998]
malE (ACEVBK_11400): maltose/maltodextrin transport system substrate-binding protein [K10108]
malE (ACEVBK_11450): maltose/maltodextrin transport system substrate-binding protein [K10108]
malF (ACEVBK_11395): maltose/maltodextrin transport system permease protein [K10109]
malF (ACEVBK_11445): maltose/maltodextrin transport system permease protein [K10109]
malG (ACEVBK_11390): maltose/maltodextrin transport system permease protein [K10110]
malG (ACEVBK_11440): maltose/maltodextrin transport system permease protein [K10110]
ACEVBK_11595: carbohydrate ABC transporter permease [K10238]
rbsB (ACEVBK_12675): ribose transport system substrate-binding protein [K10439]
rbsC (ACEVBK_12670): ribose transport system permease protein [K10440]
oppF (ACEVBK_06680): oligopeptide transport system ATP-binding protein [K10823]
potC (ACEVBK_10320): spermidine/putrescine transport system permease protein [K11070]
potB (ACEVBK_10315): spermidine/putrescine transport system permease protein [K11071]
potA (ACEVBK_10310): spermidine/putrescine transport system ATP-binding protein [K11072; EC 7.6.2.11]
potI (ACEVBK_08130): putrescine transport system permease protein [K11074]
potH (ACEVBK_08125): putrescine transport system permease protein [K11075]
lptG (ACEVBK_03260): lipopolysaccharide export system permease protein [K11720]
urtA (ACEVBK_19660): urea transport system substrate-binding protein [K11959]
urtB (ACEVBK_19665): urea transport system permease protein [K11960]
urtC (ACEVBK_19670): urea transport system permease protein [K11961]
urtD (ACEVBK_19675): urea transport system ATP-binding protein [K11962]
urtE (ACEVBK_19680): urea transport system ATP-binding protein [K11963]
oppB (ACEVBK_06665): oligopeptide transport system permease protein [K15581]
oppC (ACEVBK_06670): oligopeptide transport system permease protein [K15582]
oppD (ACEVBK_06675): oligopeptide transport system ATP-binding protein [K15583]
ACEVBK_09495: carbohydrate ABC transporter permease [K17317]
ACEVBK_16840: FecCD family ABC transporter permease [K23186]
ACEVBK_16835: FecCD family ABC transporter permease [K23187]
ACEVBK_16830: ABC transporter ATP-binding protein [K23188; EC 7.2.2.17, 7.2.2.-]
